Fructose and mannose metabolism - Vibrio aestuarianus 08_114_4T3
KEGG pathway vaes00051
Organism: Vibrio aestuarianus 08_114_4T3 (Prokaryotes > Bacteria > other Gammaproteobacteria > Vibrionales)
Derived from the reference map by orthology, which does not show that the pathway is active here.
Only part of this genome's gene assignments is listed here.
Class: Metabolism > Carbohydrate metabolism

[Reactions]
GDP-mannose => GDP-4-dehydro-6-deoxy-D-mannose. GDP-mannose <=> GDP-4-dehydro-6-deoxy-D-mannose + H2O (R00888, EC 4.2.1.47). Catalysed by GDPmannose 4,6-dehydratase: gmd (MCL31_07820).
D-Fructose 6-phosphate => D-Fructose 1,6-bisphosphate. ATP + D-Fructose 6-phosphate <=> ADP + D-Fructose 1,6-bisphosphate (R00756, EC 2.7.1.11). Catalysed by 6-phosphofructokinase 1: pfkA (MCL31_08250).
D-Glyceraldehyde 3-phosphate <=> Glycerone phosphate (R01015, EC 5.3.1.1). Catalysed by triosephosphate isomerase (TIM): tpiA (MCL31_08340).
